Nicotinate and nicotinamide metabolism - Pseudomonas fragi
KEGG pathway pfz00760
Organism: Pseudomonas fragi (Prokaryotes > Bacteria > other Gammaproteobacteria > Pseudomonas)
Genes are placed on KEGG's reference pathway by orthology. The organism may not use every step.
Only part of this genome's gene assignments is listed here.
Class: Metabolism > Metabolism of cofactors and vitamins

## Nicotinate degradation, nicotinate => fumarate (module M00622, complete in this genome)
Step 1: Nicotinate => 6-Hydroxynicotinate. Nicotinate + H2O + 2 Ferricytochrome <=> 6-Hydroxynicotinate + 2 Ferrocytochrome + 2 H+ (R09473, EC 1.17.2.1). Catalysed by nicotinate dehydrogenase subunit A: AV641_08740; nicotinate dehydrogenase subunit B: AV641_08745.
Step 2: 6-Hydroxynicotinate => 2,5-Dihydroxypyridine. 6-Hydroxynicotinate + NADH + Oxygen + H+ <=> 2,5-Dihydroxypyridine + NAD+ + CO2 + H2O (R08764, EC 1.14.13.114). Catalysed by 6-hydroxynicotinate 3-monooxygenase: AV641_08725.
Step 3: 2,5-Dihydroxypyridine => N-Formylmaleamic acid. 2,5-Dihydroxypyridine + Oxygen <=> N-Formylmaleamic acid (R09125, EC 1.13.11.9). Catalysed by 2,5-dihydroxypyridine 5,6-dioxygenase: AV641_08730.
Step 4: N-Formylmaleamic acid => Maleamate. N-Formylmaleamic acid + H2O <=> Maleamate + Formate (R09126, EC 3.5.1.106). Catalysed by N-formylmaleamate deformylase: AV641_08720.
Step 5: Maleamate => Maleic acid. Maleic acid + Ammonia <=> Maleamate + H2O (R03540, EC 3.5.1.107). Catalysed by maleamate amidohydrolase: AV641_08710.
Step 6: Maleic acid <=> Fumarate (R01087, EC 5.2.1.1). Catalysed by maleate isomerase: AV641_08715.

## NAD biosynthesis, aspartate => quinolinate => NAD (module M00115, complete in this genome)
Step 1: L-Aspartate => Iminoaspartate. L-Aspartate + Oxygen <=> Iminoaspartate + Hydrogen peroxide (R00481, EC 1.4.3.16). Catalysed by L-aspartate oxidase: AV641_17620.
Step 2: Iminoaspartate => Quinolinate. Quinolinate + 2 H2O + Orthophosphate <=> Iminoaspartate + Glycerone phosphate (R04292, EC 2.5.1.72). Catalysed by quinolinate synthase: AV641_16470.
Step 3: Quinolinate => Nicotinate D-ribonucleotide. Nicotinate D-ribonucleotide + Diphosphate + CO2 <=> Quinolinate + 5-Phospho-alpha-D-ribose 1-diphosphate (R03348, EC 2.4.2.19). Catalysed by nicotinate-nucleotide pyrophosphorylase (carboxylating): AV641_03785.
Step 4: Nicotinate D-ribonucleotide <=> Deamino-NAD+. ATP + Nicotinate D-ribonucleotide <=> Diphosphate + Deamino-NAD+ (R03005, EC 2.7.7.18). Catalysed by nicotinate-nucleotide adenylyltransferase: AV641_02940.
Step 5: Deamino-NAD+ => NAD+. ATP + Deamino-NAD+ + Ammonia <=> AMP + Diphosphate + NAD+ (R00189, EC 6.3.1.5). Catalysed by NAD+ synthase: nadE (AV641_20645).

## Further reactions
- Succinate semialdehyde => Succinate. Succinate semialdehyde + NAD+ + H2O <=> Succinate + NADH + H+ (R00713, EC 1.2.1.16). Catalysed by succinate-semialdehyde dehydrogenase / glutarate-semialdehyde dehydrogenase: gabD (AV641_22250).
- Succinate semialdehyde => Succinate. Succinate semialdehyde + NADP+ + H2O <=> Succinate + NADPH + H+ (R00714, EC 1.2.1.16, 1.2.1.79). Catalysed by succinate-semialdehyde dehydrogenase / glutarate-semialdehyde dehydrogenase: gabD.
- Nicotinate D-ribonucleotide <=> Nicotinate. Nicotinate D-ribonucleotide + Diphosphate + ADP + Orthophosphate <=> Nicotinate + 5-Phospho-alpha-D-ribose 1-diphosphate + ATP + H2O + H+ (R01724, EC 6.3.4.21). Catalysed by nicotinate phosphoribosyltransferase: AV641_20640.
- Nicotinate D-ribonucleotide => Nicotinate D-ribonucleoside. Nicotinate D-ribonucleotide + H2O <=> Nicotinate D-ribonucleoside + Orthophosphate (R03346, EC 3.1.3.5). Catalysed by 5'-nucleotidase: AV641_07565; 5'/3'-nucleotidase: AV641_17805.
- Deamino-NAD+ => Nicotinate D-ribonucleotide. Deamino-NAD+ + H2O <=> AMP + Nicotinate D-ribonucleotide (R03004, EC 3.6.1.22, 3.6.1.9). Catalysed by NAD+ diphosphatase: AV641_16010; nucleoside triphosphate diphosphatase: AV641_06060.
- NAD+ => Nicotinamide D-ribonucleotide. NAD+ + H2O <=> AMP + Nicotinamide D-ribonucleotide (R00103, EC 3.6.1.22, 3.6.1.9). Catalysed by NAD+ diphosphatase: AV641_16010; nucleoside triphosphate diphosphatase: AV641_06060.
- Nicotinamide D-ribonucleotide <=> NAD+. ATP + Nicotinamide D-ribonucleotide <=> Diphosphate + NAD+ (R00137, EC 2.7.7.18). Catalysed by nicotinate-nucleotide adenylyltransferase: AV641_02940.
- NAD+ => NADP+. ATP + NAD+ <=> ADP + NADP+ (R00104, EC 2.7.1.23). Catalysed by NAD+ kinase: ppnK (AV641_10150).
- NAD+ <=> NADP+. NADPH + NAD+ + H+ <=> NADP+ + NADH + H+ (R13176, EC 7.1.1.1). Catalysed by proton-translocating NAD(P)+ transhydrogenase subunit alpha: AV641_22380, AV641_22385; proton-translocating NAD(P)+ transhydrogenase subunit beta: AV641_22390.
- Nicotinamide D-ribonucleotide => Nicotinate D-ribonucleotide. Nicotinamide D-ribonucleotide + H2O <=> Nicotinate D-ribonucleotide + Ammonia (R02322, EC 3.5.1.42). Catalysed by nicotinamide-nucleotide amidase: AV641_05425.
- Nicotinamide D-ribonucleotide => Nicotinamide-beta-riboside. Nicotinamide D-ribonucleotide + H2O <=> Nicotinamide-beta-riboside + Orthophosphate (R02323, EC 3.1.3.5). Catalysed by 5'-nucleotidase: AV641_07565; 5'/3'-nucleotidase: AV641_17805.

## Modules complete in this genome
- NAD biosynthesis, aspartate => quinolinate => NAD (M00115)
- Nicotinate degradation, nicotinate => fumarate (M00622)
